Pathway: Phagosome - Puccinia graminis
KEGG pathway pgr04145
Organism: Puccinia graminis (Eukaryotes > Fungi > Basidiomycetes > Pucciniomycetes)
Projected from a reference pathway through KEGG orthologs, so not all of it need apply to this organism.
Class: Cellular Processes > Transport and catabolism

Interactions and regulation (reference wiring, genes placed by orthology)
* PGTG_09844 [RAB5B] binds PGTG_16800 [PIK3C3].
* The complex of PGTG_11227 [DYNC1H]/PGTG_02880 [DYNC1I]/PGTG_18593 [DYNC1LI] + PGTG_14043 [RAB7A]/PGTG_14047 [RAB7A] binds the complex of PGTG_01773 [TUBA] + PGTG_09142 [TUBB]/PGTG_12204 [TUBB].
* PGTG_01773 [TUBA] binds PGTG_09142 [TUBB]/PGTG_12204 [TUBB].

Genes
* PGTG_06476: hypothetical protein [K08492]
* PGTG_05659: vesicle transporter SEC22 [K08517]
* PGTG_16791: hypothetical protein [K20131]
* PGTG_09844: rab family protein [K07888]
* PGTG_16800: hypothetical protein [K00914; EC 2.7.1.137]
* PGTG_21463: hypothetical protein [K12182]
* PGTG_15754: V-type proton ATPase catalytic subunit A [K02145; EC 7.1.2.2]
* PGTG_04166: V-type proton ATPase subunit B [K02147]
* PGTG_07067: hypothetical protein [K02148]
* PGTG_18067: V-type H+-transporting ATPase subunit D [K02149]
* PGTG_09766: ATP synthase (E/31 kDa) subunit [K02150]
* PGTG_05961: V-type proton ATPase subunit F [K02151]
* PGTG_02270: V-type ATPase, G subunit [K02152]
* PGTG_17246: hypothetical protein [K02153]
* PGTG_13228: V-type H+-transporting ATPase subunit I [K02154]
* PGTG_10959: ATP synthase (C/AC39) subunit [K02146]
* PGTG_16072: ATP synthase (C/AC39) subunit [K02146]
* PGTG_10141: hypothetical protein [K02144]
* PGTG_10664: V-type proton ATPase proteolipid subunit [K02155]
* PGTG_13475: V-type H+-transporting ATPase 16kDa proteolipid subunit [K02155]
* PGTG_00463: V-type H+-transporting ATPase 21kDa proteolipid subunit [K03661]
* PGTG_20997: hypothetical protein [K20195]
* PGTG_20998: hypothetical protein [K20195]
* PGTG_14043: Ras-like protein Rab7 [K07897; EC 3.6.5.2]
* PGTG_14047: Ras-like protein Rab7 [K07897; EC 3.6.5.2]
* PGTG_11227: dynein heavy chain 1, cytosolic [K10413]
* PGTG_02880: dynein intermediate chain, cytosolic [K10415]
* PGTG_18593: hypothetical protein [K10416]
* PGTG_22706: dynein light chain LC8-type [K10418]
* PGTG_20890: hypothetical protein [K10419]
* PGTG_03328: dynactin 4 [K10426]
* PGTG_15245: dynactin 5 [K10427]
* PGTG_09417: hypothetical protein [K10428]
* PGTG_04034: actin-2 [K16575]
* PGTG_06470: hypothetical protein [K16576]
* PGTG_01773: tubulin alpha-1A chain [K07374]
* PGTG_09142: tubulin beta-1 chain [K07375]
* PGTG_12204: tubulin beta chain [K07375]
* PGTG_00217: hypothetical protein [K20183]
* PGTG_17544: hypothetical protein [K20179]
* PGTG_06044: hypothetical protein [K20184]
* PGTG_13771: hypothetical protein [K20180]
* PGTG_07854: hypothetical protein [K20181]
* PGTG_15043: hypothetical protein [K20182]
* PGTG_04375: hypothetical protein [K00921; EC 2.7.1.150]
* PGTG_03988: hypothetical protein [K01379; EC 3.4.23.5]
* PGTG_08035: hypothetical protein [K01379; EC 3.4.23.5]
* PGTG_16098: hypothetical protein [K01379; EC 3.4.23.5]
* PGTG_09138: protein transporter SEC61 subunit alpha [K10956]
* PGTG_21606: hypothetical protein [K09481]
* PGTG_07920: protein transporter Sec61 subunit gamma [K07342]
* PGTG_06261: calnexin [K08054]
* PGTG_04320: NADPH oxidase [K21421; EC 1.-.-.-]
* PGTG_07957: Ras-like C3 botulinum toxin substrate 1 [K04392]
* PGTG_16671: hypothetical protein [K08334]
* PGTG_08577: hypothetical protein [K21249]
* PGTG_15709: VPS15 protein kinase [K08333; EC 2.7.11.1]
* PGTG_04287: hypothetical protein [K08339]
* PGTG_07878: hypothetical protein [K08336]
* PGTG_07890: E1-like protein-activating enzyme G [K08337]
* PGTG_04384: hypothetical protein [K08343]
* PGTG_06755: hypothetical protein [K08515]
* PGTG_09482: hypothetical protein [K01077; EC 3.1.3.1]
